Organism: Candidatus Synechococcus spongiarum LMB bulk15M. Proteins placed by automatic annotation (unreviewed entries).

Sub-pathway: FAD from FMN
Step 1 of 1: FAD synthase (EC 2.7.7.2); riboflavin kinase (EC 2.7.1.26). Genes: BV61_01625 (A0A1T1D2B5)
  FMN + ATP + H(+) = FAD + diphosphate [RHEA:17237]
  riboflavin + ATP = FMN + ADP + H(+) [RHEA:14357]

Pathway: FAD biosynthesis (cofactor biosynthesis) in Candidatus Synechococcus spongiarum LMB bulk15M.
